Pentose phosphate pathway in Mycobacterium gordonae DSM 44160
Subsystem of EMBL GEMs Mycobacterium gordonae DSM 44160, a genome-scale metabolic model of Mycobacterium gordonae DSM 44160. It holds 10 reactions and 13 genes.
The model file names no subsystems; reactions are grouped by the subsystem or pathway that their identifiers have in BiGG, VMH, KEGG or MetaCyc, so a group may be only a fragment of its pathway.

1. Sedoheptulose 1,7-bisphosphate D-glyceraldehyde-3-phosphate-lyase, EC 4.1.2.13
   Sedoheptulose 1,7-bisphosphate <-> Dihydroxyacetone phosphate + D-Erythrose 4-phosphate  (cytosol)
   Genes: WP_065134785.1

2. Transaldolase, EC 2.2.1.2
   Glyceraldehyde 3-phosphate + Sedoheptulose 7-phosphate <-> D-Erythrose 4-phosphate + D-Fructose 6-phosphate  (cytosol)
   Genes: WP_069434893.1

3. Transketolase, EC 2.2.1.1
   D-Erythrose 4-phosphate + D-Xylulose 5-phosphate <-> D-Fructose 6-phosphate + Glyceraldehyde 3-phosphate  (cytosol)
   Genes: WP_065132680.1 or WP_085088471.1

4. Transketolase, EC 2.2.1.1
   Alpha-D-Ribose 5-phosphate + D-Xylulose 5-phosphate <-> Glyceraldehyde 3-phosphate + Sedoheptulose 7-phosphate  (cytosol)
   Genes: WP_065132680.1 or WP_085088471.1

5. Beta-D-Glucose-6-phosphate NADP+ 1-oxoreductase, EC 1.1.1.49
   NADP+ + Beta D glucose 6 phosphate -> 6-phospho-D-glucono-1,5-lactone + H+ + NADPH  (cytosol)
   Genes: WP_065132290.1

6. Glucose 6-phosphate dehydrogenase, EC 1.1.1.49
   D-Glucose 6-phosphate + NADP+ <-> 6-phospho-D-glucono-1,5-lactone + H+ + NADPH  (cytosol)
   Genes: WP_065132290.1 or WP_065132682.1 or WP_065136067.1

7. 6-phosphogluconolactonase, EC 3.1.1.31
   6-phospho-D-glucono-1,5-lactone + H2O -> 6-Phospho-D-gluconate + H+  (cytosol)
   Genes: WP_065132683.1

8. Phosphogluconate dehydrogenase, EC 1.1.1.44
   6-Phospho-D-gluconate + NADP+ -> CO2 + NADPH + D-Ribulose 5-phosphate  (cytosol)
   Genes: WP_036392406.1 or WP_065133187.1

9. Ribulose 5-phosphate 3-epimerase, EC 5.1.3.1
   D-Ribulose 5-phosphate <-> D-Xylulose 5-phosphate  (cytosol)
   Genes: WP_069433886.1 or WP_083271456.1

10. Ribose-5-phosphate isomerase, EC 5.3.1.6
   Alpha-D-Ribose 5-phosphate <-> D-Ribulose 5-phosphate  (cytosol)
   Genes: WP_065137448.1